# Protein processing in endoplasmic reticulum - Paenibacillus lutimineralis
KEGG pathway plut04141
Organism: Paenibacillus lutimineralis (Prokaryotes > Bacteria > Bacilli > Paenibacillus)
Derived from the reference map by orthology, which does not show that the pathway is active here.
Class: Genetic Information Processing > Folding, sorting and degradation

Genes:
  htpG (EI981_05300): molecular chaperone HtpG [K04079]
  EI981_15775: Hsp20/alpha crystallin family protein [K13993]
